Organism: Rattus norvegicus (translated from human by orthology)

Regulation collected from pathway and interaction resources:
Binding partners, no direction known: A6HEX8 [HINT, IntAct; PMID 31831856, 33961781]; A6KSD2 [HINT, HuRI, IntAct; PMID 27803151, 33961781, 25416956, 32296183]; Isca1 [HINT, IntAct; PMID 25347204, 33961781]

Target: Isca2-ps1
Identifier: A0A8I5ZSL2